Glycerolipid metabolism in Lelliottia amnigena
Subsystem of Lelliottia_amnigena_S32_bc32_testmultiplegenomes (TheMEMOLab/SalmonMicrobialGenomeAtlas_SMGA), a genome-scale metabolic model of Lelliottia amnigena. It holds 4 reactions and 9 genes.
The model file names no subsystems; reactions are grouped by the subsystem or pathway that their identifiers have in BiGG, VMH, KEGG or MetaCyc, so a group may be only a fragment of its pathway.

reaction | equation | compartment | EC | gene rule | PMID
R_rxn00615: ATP glycerol 3 phosphotransferase | ATP + Glycerol => H+ + ADP + Glycerol 3-phosphate | cytosol | 2.7.1.30 | Lelliottia_amnigena_S32_bc32__testmultiplegenomes.RAST.CDS.2775 | -
R_rxn00762: glycerol NAD plus 2 oxidoreductase | NAD+ + Glycerol <=> H+ + NADH + Dihydroxyacetone | cytosol | 1.1.1.6 | Lelliottia_amnigena_S32_bc32__testmultiplegenomes.RAST.CDS.2793 | -
R_rxn00744: ATP glycerone phosphotransferase | ATP + Dihydroxyacetone => H+ + ADP + Dihydroxyacetone phosphate | cytosol | 2.7.1.29 | Lelliottia_amnigena_S32_bc32__testmultiplegenomes.RAST.CDS.3327 or Lelliottia_amnigena_S32_bc32__testmultiplegenomes.RAST.CDS.3328 | -
R_rxn00763: Glycerol NAD plus oxidoreductase | NAD+ + Glycerol <=> H+ + NADH + D-Glyceraldehyde | cytosol | 1.1.1.-, 1.1.1.1, 1.1.1.21 | Lelliottia_amnigena_S32_bc32__testmultiplegenomes.RAST.CDS.449 or Lelliottia_amnigena_S32_bc32__testmultiplegenomes.RAST.CDS.5241 or Lelliottia_amnigena_S32_bc32__testmultiplegenomes.RAST.CDS.3329 or Lelliottia_amnigena_S32_bc32__testmultiplegenomes.RAST.CDS.2417 or Lelliottia_amnigena_S32_bc32__testmultiplegenomes.RAST.CDS.5242 | -